Organism: Arabidopsis thaliana
Source: MapMan bin assignment (MapMan store resource 532)

Genes assigned to this bin (1):
- EMB1144 (chorismate synthase, putative / 5-enolpyruvylshikimate-3-phosphate phospholyase)

MapMan bin: Amino acid metabolism > shikimate group amino acid biosynthesis > shikimate pathway > chorismate synthase
Identifier: 4.5.1.6
Parent bin: Amino acid metabolism > shikimate group amino acid biosynthesis > shikimate pathway
